Limonene and pinene degradation in Arachnia rubra
Subsystem of 1547448.3 (emmamglass/ProbioticsAndWomensHealth), a genome-scale metabolic model of Arachnia rubra. It holds 6 reactions and 3 genes.
The model file names no subsystems; reactions are grouped by the subsystem or pathway that their identifiers have in BiGG, VMH, KEGG or MetaCyc, so a group may be only a fragment of its pathway.
Identifiers like mgo:AFA91_09645 are KEGG genes, often of other species, which seem to stand in for this genome's matching genes.

- (+)-Limonene + NADPH + O2 + H+ -> Limonene oxide + H2O + NADP in the cytosol. limonene,NADPH:oxygen oxidoreductase (EC 1.14.13.107), encoded by mgo:AFA91_09645 or src:M271_44285.
- Limonene + NADH + O2 + H+ -> (4S)-Limonene-1,2-epoxide + H2O + NAD in the cytosol. (S)-limonene,NADH:oxygen oxidoreductase (EC 1.14.13.107), encoded by mgo:AFA91_09645 or src:M271_44285.
- NADH + O2 + H+ + (+)-Limonene -> H2O + NAD + Limonene oxide in the cytosol. Limonene 1,2-Monooxygenase (EC 1.14.13.107), encoded by mgo:AFA91_09645 or src:M271_44285.
- NADPH + O2 + H+ + Limonene -> H2O + NADP + (4S)-Limonene-1,2-epoxide in the cytosol. (S)-limonene,NADPH:oxygen oxidoreductase (EC 1.14.13.107), encoded by mgo:AFA91_09645 or src:M271_44285.
- cis-2-Methyl-5-isopropylhexa-2,5-dienoyl-CoA + H2O <-> 3-Hydroxy-2,6-dimethyl-5-methylene-heptanoyl-CoA in the cytosol. cis-2-Methyl-5-isopropylhexa-2,5-dienoyl-CoA hydro-lyase (EC 4.2.1.17), encoded by ppc:HMPREF9154_3171.
- trans-2-Methyl-5-isopropylhexa-2,5-dienoyl-CoA + H2O <-> 3-Hydroxy-2,6-dimethyl-5-methylene-heptanoyl-CoA in the cytosol. trans-2-Methyl-5-isopropylhexa-2,5-dienoyl-CoA hydro-lyase (EC 4.2.1.17), encoded by ppc:HMPREF9154_3171.